One subsystem of AGORA2 Bacteroides uniformis ERR1022322, a genome-scale metabolic model of Bacteroides uniformis ERR1022322, version 2.01: 15 reactions and 16 genes.

reaction | equation | compartment | EC | gene rule | PMID
5-deoxyadenosine nuclosidase | 5-Deoxyadenosine + Water => 5-deoxyribose + Adenine | cytosol | - | - | -
acetylglutamate kinase | N-acetyl-L-glutamate(2-) + ATP => N-acetyl-L-gamma-glutamyl phosphate(3-) + ADP | cytosol | 2.7.2.8 | ERR1022322.contigs.RAST.CDS.643 | -
N-acetylornithine carbamoyltransferase | N(2)-acetyl-L-ornithine + Carbamoyl phosphate => N-Acetyl-L-citrulline + hydrogenphosphate | cytosol | 2.1.3.9 | ERR1022322.contigs.RAST.CDS.3009 | -
acetylornithine transaminase | N(2)-acetyl-L-ornithine + 2-Oxoglutarate <=> 2-acetamido-5-oxopentanoate + L-glutamate | cytosol | 2.6.1.11 | ERR1022322.contigs.RAST.CDS.3056 | -
glutamate 5-kinase | ATP + L-glutamate => ADP + L-Glutamate 5-phosphate | cytosol | 2.7.2.11 | ERR1022322.contigs.RAST.CDS.3011 | -
Glutamate-5-semialdehyde dehydrogenase, reversible | L-Glutamate 5-phosphate + proton + Nicotinamide adenine dinucleotide phosphate - reduced <=> L-Glutamate 5-semialdehyde + Nicotinamide adenine dinucleotide phosphate + hydrogenphosphate | cytosol | 1.2.1.41 | ERR1022322.contigs.RAST.CDS.3010 | -
arginine decarboxylase | L-arginine + proton => agmatinium(2+) + Carbon dioxide | cytosol | 4.1.1.19 | ERR1022322.contigs.RAST.CDS.644 | -
Agmantine deiminase | agmatinium(2+) + Water => N-Carbamoylputrescine + Ammonium | cytosol | 3.5.3.12 | ERR1022322.contigs.RAST.CDS.3260 | -
L-Erythro-4-Hydroxyglutamate:2-Oxoglutarate Aminotransferase | 2-Oxoglutarate + erythro-4-hydroxy-L-glutamate(1-) => 4-hydroxy-2-oxoglutarate(2-) + L-glutamate | cytosol | 2.6.1.1 | ERR1022322.contigs.RAST.CDS.3137 or ERR1022322.contigs.RAST.CDS.2598 or ERR1022322.contigs.RAST.CDS.938 or ERR1022322.contigs.RAST.CDS.1133 | -
2-dehydro-3-deoxy-phosphogluconate aldolase | 4-hydroxy-2-oxoglutarate(2-) <=> glyoxylate + Pyruvate | cytosol | 4.1.2.14 | ERR1022322.contigs.RAST.CDS.803 and ERR1022322.contigs.RAST.CDS.803 | -
methylthioadenosine nucleosidase | 5-Methylthioadenosine + Water => 5-Methylthio-D-ribose + Adenine | cytosol | 3.2.2.16 | (ERR1022322.contigs.RAST.CDS.2152 or ERR1022322.contigs.RAST.CDS.3641) and (ERR1022322.contigs.RAST.CDS.3641 or ERR1022322.contigs.RAST.CDS.2152) | -
L-ProlineNADP+ 5-oxidoreductase | Nicotinamide adenine dinucleotide phosphate + L-proline <=> 1-Pyrroline-5-carboxylate + 2 proton + Nicotinamide adenine dinucleotide phosphate - reduced | cytosol | 1.5.1.2 | ERR1022322.contigs.RAST.CDS.3055 | -
L-ProlineNAD+ 5-Oxidoreductase | Nicotinamide adenine dinucleotide + L-proline => 1-Pyrroline-5-carboxylate + 2 proton + Nicotinamide adenine dinucleotide - reduced | cytosol | 1.5.1.2, 1.5.99.8 | ERR1022322.contigs.RAST.CDS.3055 | -
Spermidine acetyltransferase | Acetyl-CoA + Spermidine => N(1)-acetylspermidinium(2+) + Coenzyme A + proton | cytosol | 2.3.1.57 | ERR1022322.contigs.RAST.CDS.2594 | -
Spermidine acetyltransferase (N8) | Acetyl-CoA + Spermidine => Coenzyme A + proton + N(8)-acetylspermidinium(2+) | cytosol | 2.3.1.57, 2.6.1.29 | ERR1022322.contigs.RAST.CDS.2594 | -

Subsystem: Arginine and proline metabolism